Urea degradation in Paludisphaera borealis

Class: Nitrogen metabolism. Proteins placed by automatic annotation (unreviewed entries).

Sub-pathway: CO(2) and NH(3) from urea (urease route)
Step 1 of 1: urease (EC 3.5.1.5). Genes: ureB_1 (BSF38_00983, A0A1U7CKW6), ureC_1 (BSF38_00982, A0A1U7CKX0), ureA2 (BSF38_00984, A0A1U7CKX7), ureA (BSF38_02145, A0A1U7CNZ5), ureB_2 (BSF38_02146, A0A1U7CP15)
  urea + 2 H2O + H(+) = hydrogencarbonate + 2 NH4(+) [RHEA:20557]
